Organism: Azospirillum cavernae. Proteins placed by automatic annotation (unreviewed entries).

Sub-pathway: dUMP from dCTP (dUTP route)
Step 1 of 2: dCTP deaminase (EC 3.5.4.13). Genes: dcd (D3877_06375, A0A418W2P8)
  dCTP + H2O + H(+) = dUTP + NH4(+) [RHEA:22680]
Step 2 of 2: dUTP diphosphatase (EC 3.6.1.23). Genes: dut (D3877_15350, A0A418VWK8)
  dUTP + H2O = dUMP + diphosphate + H(+) [RHEA:10248]

Pathway: dUMP biosynthesis (pyrimidine metabolism) in Azospirillum cavernae.
